Oxidative phosphorylation in Roseovarius bejariae

Class: Energy metabolism. Proteins placed by automatic annotation (unreviewed entries).

Member: cytochrome-c oxidase (EC 7.1.1.9). Genes: ctaD (FDP25_14250, A0A844D195), ccoN (FDP25_06555, A0A844D1M3)
  4 Fe(II)-[cytochrome c] + O2 + 8 H(+)(in) = 4 Fe(III)-[cytochrome c] + 2 H2O + 4 H(+)(out) [RHEA:11436]
Other members. Genes: ccoP (FDP25_06540, A0A844CNP6)
